Organism: Burkholderia pseudomallei 1026b. Proteins placed by automatic annotation (unreviewed entries).

Member: enoyl-[acyl-carrier-protein] reductase (NADH) (EC 1.3.1.9). Genes: fabI (BP1026B_I1187, A0A0H3HP34), BP1026B_II0795 (A0A0H3HT49)
  a 2,3-saturated acyl-[ACP] + NAD(+) = a (2E)-enoyl-[ACP] + NADH + H(+) [RHEA:10240]
Member: enoyl-[acyl-carrier-protein] reductase (NADH) (EC 1.3.1.9); trans-2-enoyl-CoA reductase (NAD(+)) (EC 1.3.1.44). Genes: fabV (BP1026B_I1988, A0A0H3HKZ7)
  a 2,3-saturated acyl-[ACP] + NAD(+) = a (2E)-enoyl-[ACP] + NADH + H(+) [RHEA:10240]
  a 2,3-saturated acyl-CoA + NAD(+) = a (2E)-enoyl-CoA + NADH + H(+) [RHEA:18177]
Member: beta-ketoacyl-[acyl-carrier-protein] synthase III (EC 2.3.1.180). Genes: fabH (BP1026B_I0874, A0A0H3HGJ6)
  malonyl-[ACP] + acetyl-CoA + H(+) = 3-oxobutanoyl-[ACP] + CO2 + CoA [RHEA:12080]
Member: 3-oxoacyl-[acyl-carrier-protein] reductase (EC 1.1.1.100). Genes: BP1026B_I0876 (A0A0H3HHW6)
  a (3R)-hydroxyacyl-[ACP] + NADP(+) = a 3-oxoacyl-[ACP] + NADPH + H(+) [RHEA:17397]
Member: beta-ketoacyl-[acyl-carrier-protein] synthase I (EC 2.3.1.41); beta-ketoacyl-[acyl-carrier-protein] synthase II (EC 2.3.1.179). Genes: fabF (BP1026B_I0880, A0A0H3HKT8)
  a fatty acyl-[ACP] + malonyl-[ACP] + H(+) = a 3-oxoacyl-[ACP] + holo-[ACP] + CO2 [RHEA:22836]
  (9Z)-hexadecenoyl-[ACP] + malonyl-[ACP] + H(+) = 3-oxo-(11Z)-octadecenoyl-[ACP] + holo-[ACP] + CO2 [RHEA:55040]
Other members. Genes: accB (BP1026B_I0324, A0A0H3HG82), acpP (BP1026B_I0878, A0A0H3HN77), BP1026B_II0220 (A0A0H3HRD5)

Pathway: fatty acid biosynthesis (lipid metabolism) in Burkholderia pseudomallei 1026b.
